# Photosynthesis > photophosphorylation > photosystem I > PS-I complex > component PsaE

Organism: Carica papaya
Source: MapMan bin assignment (PLAZA 5.0)

Genes assigned to this bin (1):
- Cpa.g.sc8.213

Identifier: 1.1.4.2.5
Parent bin: Photosynthesis > photophosphorylation > photosystem I > PS-I complex
